AGORA2 Pseudomonas putida DLL E4: Unassigned
Organism: Pseudomonas putida DLL E4
5 reactions and 6 genes.
Reactions are grouped by the subsystem they have in other AGORA2 strains.

- ATP + H+ + Propionate => Propinol adenylate + Diphosphate in the cytoplasm. Propanoate:CoA ligase (AMP-forming) irreversible, encoded by Pseudomonas_putida_DLL_E4__.RAST.CDS.5210 or Pseudomonas_putida_DLL_E4__.RAST.CDS.4508.
- Propinol adenylate + CoA <=> AMP + H+ + Propanoyl-CoA in the cytoplasm. Propinol Adenylate:Coa Ligase (AMP-Forming) Ec:6.2.1.17 Ec:6.2.1.1, encoded by Pseudomonas_putida_DLL_E4__.RAST.CDS.5210 or Pseudomonas_putida_DLL_E4__.RAST.CDS.4508. MetaNetX MNXR5630.
- ATP + D-glycerate => 3-Phospho-D-glycerate + ADP + H+ in the cytoplasm. ATP:(R)-Glycerate 3-Phosphotransferase Ec:2.7.1.31, encoded by Pseudomonas_putida_DLL_E4__.RAST.CDS.4367 or Pseudomonas_putida_DLL_E4__.RAST.CDS.3162. MetaNetX MNXR2756.
- Isocitrate + NADP+ <=> oxalatosuccinate(3-) + H+ + NADPH in the cytoplasm. Isocitrate:NADP+ Oxidoreductase (Decarboxylating) Ec:1.1.1.42, encoded by Pseudomonas_putida_DLL_E4__.RAST.CDS.4084 or Pseudomonas_putida_DLL_E4__.RAST.CDS.4085. KEGG R01899; MetaNetX MNXR105340.
- oxalatosuccinate(3-) + H+ => 2-Oxoglutarate + CO2 in the cytoplasm. Oxalosuccinate:NADP+ Oxidoreductase (Decarboxylating) Ec:1.1.1.42, encoded by Pseudomonas_putida_DLL_E4__.RAST.CDS.4085 or Pseudomonas_putida_DLL_E4__.RAST.CDS.4084. KEGG R00268; MetaNetX MNXR105305.

Genes: Pseudomonas_putida_DLL_E4__.RAST.CDS.4085, Pseudomonas_putida_DLL_E4__.RAST.CDS.4084, Pseudomonas_putida_DLL_E4__.RAST.CDS.5210, Pseudomonas_putida_DLL_E4__.RAST.CDS.4508, Pseudomonas_putida_DLL_E4__.RAST.CDS.4367, Pseudomonas_putida_DLL_E4__.RAST.CDS.3162